IMP biosynthesis via de novo pathway in Novosphingobium taihuense

Class: Purine metabolism. Proteins placed by automatic annotation (unreviewed entries).

Sub-pathway: IMP from 5-formamido-1-(5-phospho-D-ribosyl)imidazole-4-carboxamide
Step 1 of 1: IMP cyclohydrolase (EC 3.5.4.10); phosphoribosylaminoimidazolecarboxamide formyltransferase (EC 2.1.2.3). Genes: purH (GGR37_002873, A0A7W7ACY1)
  IMP + H2O = 5-formamido-1-(5-phospho-D-ribosyl)imidazole-4-carboxamide [RHEA:18445]
  (6R)-10-formyltetrahydrofolate + 5-amino-1-(5-phospho-beta-D-ribosyl)imidazole-4-carboxamide = 5-formamido-1-(5-phospho-D-ribosyl)imidazole-4-carboxamide + (6S)-5,6,7,8-tetrahydrofolate [RHEA:22192]

Sub-pathway: N(1)-(5-phospho-D-ribosyl)glycinamide from 5-phospho-alpha-D-ribose 1-diphosphate
Step 1 of 2: amidophosphoribosyltransferase (EC 2.4.2.14). Genes: purF (GGR37_001924, A0A7W7AC96)
  5-phospho-beta-D-ribosylamine + L-glutamate + diphosphate = 5-phospho-alpha-D-ribose 1-diphosphate + L-glutamine + H2O [RHEA:14905]
Step 2 of 2: phosphoribosylamine--glycine ligase (EC 6.3.4.13). Genes: purD (GGR37_002946, A0A7W7EV37)
  5-phospho-beta-D-ribosylamine + glycine + ATP = N(1)-(5-phospho-beta-D-ribosyl)glycinamide + ADP + phosphate + H(+) [RHEA:17453]

Sub-pathway: N(2)-formyl-N(1)-(5-phospho-D-ribosyl)glycinamide from N(1)-(5-phospho-D-ribosyl)glycinamide (10-formyl THF route)
Step 1 of 1: phosphoribosylglycinamide formyltransferase 1 (EC 2.1.2.2). Genes: purN (GGR37_001461, A0A7W7ETF9)
  N(1)-(5-phospho-beta-D-ribosyl)glycinamide + (6R)-10-formyltetrahydrofolate = N(2)-formyl-N(1)-(5-phospho-beta-D-ribosyl)glycinamide + (6S)-5,6,7,8-tetrahydrofolate + H(+) [RHEA:15053]

Sub-pathway: 5-amino-1-(5-phospho-D-ribosyl)imidazole from N(2)-formyl-N(1)-(5-phospho-D-ribosyl)glycinamide
Step 1 of 2: phosphoribosylformylglycinamidine synthase (EC 6.3.5.3). Genes: purL (GGR37_000870, A0A7W7A8Z1), purS (GGR37_001595, A0A7W7ETX4)
  N(2)-formyl-N(1)-(5-phospho-beta-D-ribosyl)glycinamide + L-glutamine + ATP + H2O = 2-formamido-N(1)-(5-O-phospho-beta-D-ribosyl)acetamidine + L-glutamate + ADP + phosphate + H(+) [RHEA:17129]
Step 1 of 2: phosphoribosylformylglycinamidine synthase (EC 6.3.5.3); glutaminase (EC 3.5.1.2). Genes: purQ (GGR37_001594, A0A7W7ABP9)
  N(2)-formyl-N(1)-(5-phospho-beta-D-ribosyl)glycinamide + L-glutamine + ATP + H2O = 2-formamido-N(1)-(5-O-phospho-beta-D-ribosyl)acetamidine + L-glutamate + ADP + phosphate + H(+) [RHEA:17129]
  L-glutamine + H2O = L-glutamate + NH4(+) [RHEA:15889]
Step 2 of 2: phosphoribosylformylglycinamidine cyclo-ligase (EC 6.3.3.1). Genes: purM (GGR37_001462, A0A7W7ETA2)
  2-formamido-N(1)-(5-O-phospho-beta-D-ribosyl)acetamidine + ATP = 5-amino-1-(5-phospho-beta-D-ribosyl)imidazole + ADP + phosphate + H(+) [RHEA:23032]

Sub-pathway: 5-amino-1-(5-phospho-D-ribosyl)imidazole-4-carboxylate from 5-amino-1-(5-phospho-D-ribosyl)imidazole (N5-CAIR route)
Step 1 of 2: 5-(carboxyamino)imidazole ribonucleotide synthase (EC 6.3.4.18). Genes: purK (GGR37_002622, A0A7W7AC66)
  5-amino-1-(5-phospho-beta-D-ribosyl)imidazole + hydrogencarbonate + ATP = 5-carboxyamino-1-(5-phospho-D-ribosyl)imidazole + ADP + phosphate + 2 H(+) [RHEA:19317]
Step 2 of 2: 5-(carboxyamino)imidazole ribonucleotide mutase (EC 5.4.99.18). Genes: purE (GGR37_002623, A0A7W7ACE0)
  5-carboxyamino-1-(5-phospho-D-ribosyl)imidazole + H(+) = 5-amino-1-(5-phospho-D-ribosyl)imidazole-4-carboxylate [RHEA:13193]

Sub-pathway: 5-amino-1-(5-phospho-D-ribosyl)imidazole-4-carboxamide from 5-amino-1-(5-phospho-D-ribosyl)imidazole-4-carboxylate
Step 1 of 2: phosphoribosylaminoimidazolesuccinocarboxamide synthase (EC 6.3.2.6). Genes: purC (GGR37_001600, A0A7W7AAL5)
  5-amino-1-(5-phospho-D-ribosyl)imidazole-4-carboxylate + L-aspartate + ATP = (2S)-2-[5-amino-1-(5-phospho-beta-D-ribosyl)imidazole-4-carboxamido]succinate + ADP + phosphate + 2 H(+) [RHEA:22628]
Step 2 of 2: adenylosuccinate lyase (EC 4.3.2.2). Genes: GGR37_000483 (A0A7W7A9M5)
  N(6)-(1,2-dicarboxyethyl)-AMP = fumarate + AMP [RHEA:16853]
  (2S)-2-[5-amino-1-(5-phospho-beta-D-ribosyl)imidazole-4-carboxamido]succinate = 5-amino-1-(5-phospho-beta-D-ribosyl)imidazole-4-carboxamide + fumarate [RHEA:23920]

Sub-pathway: formate from 10-formyl-5,6,7,8-tetrahydrofolate
Step 1 of 1: formyltetrahydrofolate deformylase (EC 3.5.1.10). Genes: purU (GGR37_000297, A0A7W7A857)
  (6R)-10-formyltetrahydrofolate + H2O = (6S)-5,6,7,8-tetrahydrofolate + formate + H(+) [RHEA:19833]
